Hopanoid biosynthesis in Candidatus Paraburkholderia kirkii UZHbot1

Class: Secondary metabolite biosynthesis. Proteins placed by automatic annotation (unreviewed entries).

Other members. Genes: BKIR_c93_5857 (G4MJL3)
